L-arginine biosynthesis in Micromonospora krabiensis

Class: Amino-acid biosynthesis. Proteins placed by automatic annotation (unreviewed entries).

Sub-pathway: N(2)-acetyl-L-ornithine from L-glutamate
Step 1 of 4: amino-acid N-acetyltransferase (EC 2.3.1.1); glutamate N-acetyltransferase (EC 2.3.1.35). Genes: argJ (GA0070620_2061, A0A1C3N1W1)
  L-glutamate + acetyl-CoA = N-acetyl-L-glutamate + CoA + H(+) [RHEA:24292]
  N(2)-acetyl-L-ornithine + L-glutamate = N-acetyl-L-glutamate + L-ornithine [RHEA:15349]
Step 2 of 4: acetylglutamate kinase (EC 2.7.2.8). Genes: argB (GA0070620_2060, A0A1C3N1X4)
  N-acetyl-L-glutamate + ATP = N-acetyl-L-glutamyl 5-phosphate + ADP [RHEA:14629]
Step 3 of 4: N-acetyl-gamma-glutamyl-phosphate reductase (EC 1.2.1.38). Genes: argC (GA0070620_2062, A0A1C3N1Y1)
  N-acetyl-L-glutamate 5-semialdehyde + phosphate + NADP(+) = N-acetyl-L-glutamyl 5-phosphate + NADPH + H(+) [RHEA:21588]
Step 4 of 4: acetylornithine transaminase (EC 2.6.1.11). Genes: argD (GA0070620_2059, A0A1C3N1X2)
  N(2)-acetyl-L-ornithine + 2-oxoglutarate = N-acetyl-L-glutamate 5-semialdehyde + L-glutamate [RHEA:18049]

Sub-pathway: carbamoyl phosphate from bicarbonate
Step 1 of 1: carbamoyl-phosphate synthase (glutamine-hydrolyzing) (EC 6.3.5.5). Genes: carA (GA0070620_2101, A0A1C3N206)
  hydrogencarbonate + L-glutamine + 2 ATP + H2O = carbamoyl phosphate + L-glutamate + 2 ADP + phosphate + 2 H(+) [RHEA:18633]
  L-glutamine + H2O = L-glutamate + NH4(+) [RHEA:15889]
Step 1 of 1: carbamoyl-phosphate synthase (glutamine-hydrolyzing) (EC 6.3.5.5); carbamoyl-phosphate synthase (ammonia) (EC 6.3.4.16). Genes: carB (GA0070620_2100, A0A1C3N219)
  hydrogencarbonate + L-glutamine + 2 ATP + H2O = carbamoyl phosphate + L-glutamate + 2 ADP + phosphate + 2 H(+) [RHEA:18633]
  hydrogencarbonate + NH4(+) + 2 ATP = carbamoyl phosphate + 2 ADP + phosphate + 2 H(+) [RHEA:18029]

Sub-pathway: L-arginine from L-ornithine and carbamoyl phosphate
Step 2 of 3: argininosuccinate synthase (EC 6.3.4.5). Genes: argG (GA0070620_2056, A0A1C3N1U0), argG (GA0070620_6377, A0A1C3NDV4)
  L-citrulline + L-aspartate + ATP = 2-(N(omega)-L-arginino)succinate + AMP + diphosphate + H(+) [RHEA:10932]
Step 3 of 3: argininosuccinate lyase (EC 4.3.2.1). Genes: argH (GA0070620_2055, A0A1C3N1Y5)
  2-(N(omega)-L-arginino)succinate = fumarate + L-arginine [RHEA:24020]

Not placed at a step:
Other members. Genes: argR (GA0070620_2057, A0A1C3N1T6)
